MapMan bin: Solute transport > carrier-mediated transport > MFS superfamily > SP family > inositol transporter (INT)
Species: Musa acuminata
Database: MapMan bin assignment (PLAZA 5.0)
Identifier: 24.2.2.1.3
Parent bin: Solute transport > carrier-mediated transport > MFS superfamily > SP family

Genes assigned to this bin (4):
Ma04_g33120, Ma09_g02240, Ma05_g02430, Ma04_g33090
